Organism: Streptococcus equi subsp. zooepidemicus H70. Proteins placed by automatic annotation (unreviewed entries).

Member: aldose 1-epimerase (EC 5.1.3.3). Genes: SZO_02340 (C0MFP0)
  alpha-D-glucose = beta-D-glucose [RHEA:10264]

Pathway: hexose metabolism (carbohydrate metabolism) in Streptococcus equi subsp. zooepidemicus H70.
